L-isoleucine biosynthesis in Dyadobacter jiangsuensis

Class: Amino-acid biosynthesis. Proteins placed by automatic annotation (unreviewed entries).

Sub-pathway: 2-oxobutanoate from L-threonine
Step 1 of 1: threonine ammonia-lyase (EC 4.3.1.19). Genes: ilvA (CLV60_105367, A0A2P8G6M9)
  L-threonine = 2-oxobutanoate + NH4(+) [RHEA:22108]

Sub-pathway: L-isoleucine from 2-oxobutanoate
Step 1 of 4: acetolactate synthase (EC 2.2.1.6). Genes: CLV60_105370 (A0A2P8G6B7), CLV60_105369 (A0A2P8G6G4)
  2 pyruvate + H(+) = (2S)-2-acetolactate + CO2 [RHEA:25249]
Step 3 of 4: dihydroxy-acid dehydratase (EC 4.2.1.9). Genes: ilvD (CLV60_105372, A0A2P8G6A4)
  (2R,3R)-2,3-dihydroxy-3-methylpentanoate = (S)-3-methyl-2-oxopentanoate + H2O [RHEA:27694]
  (2R)-2,3-dihydroxy-3-methylbutanoate = 3-methyl-2-oxobutanoate + H2O [RHEA:24809]
Step 4 of 4: branched-chain-amino-acid transaminase (EC 2.6.1.42). Genes: CLV60_11954 (A0A2P8FLW7)
  L-isoleucine + 2-oxoglutarate = (S)-3-methyl-2-oxopentanoate + L-glutamate [RHEA:24801]
  L-valine + 2-oxoglutarate = 3-methyl-2-oxobutanoate + L-glutamate [RHEA:24813]
  L-leucine + 2-oxoglutarate = 4-methyl-2-oxopentanoate + L-glutamate [RHEA:18321]

Not placed at a step:
Other members. Genes: CLV60_105368 (A0A2P8G6E9)
